# Vancomycin resistance - Flavobacterium fluviale
KEGG pathway ffl01502
Organism: Flavobacterium fluviale (Prokaryotes > Bacteria > Bacteroidota > Flavobacterium)
Derived from the reference map by orthology, which does not show that the pathway is active here.
Class: Human Diseases > Drug resistance: antimicrobial

Genes
  HYN86_18605: peptidase M15 [K08641; EC 3.4.13.22]
  HYN86_12225: D-alanine--D-alanine ligase [K01921; EC 6.3.2.4]
  HYN86_05985: bifunctional UDP-N-acetylmuramoyl-tripeptide:D-alanyl-D-alanine ligase/alanine racemase [K01798; EC 5.1.1.1, 6.3.2.10]
  HYN86_07230: UDP-N-acetylmuramoyl-tripeptide--D-alanyl-D-alanine ligase [K01929; EC 6.3.2.10]
  HYN86_08450: phospho-N-acetylmuramoyl-pentapeptide-transferase [K01000; EC 2.7.8.13]
  murG (HYN86_08470): undecaprenyldiphospho-muramoylpentapeptide beta-N-acetylglucosaminyltransferase [K02563; EC 2.4.1.227]
